Pathway: Valine, leucine and isoleucine degradation - Acidisarcina polymorpha
KEGG pathway abas00280
Organism: Acidisarcina polymorpha (Prokaryotes > Bacteria > Acidobacteriota > Acidisarcina)
The steps and any description are KEGG's general ones. This genome's genes are matched to them by orthology.
Class: Metabolism > Amino acid metabolism

Leucine degradation, leucine => acetoacetate + acetyl-CoA (module M00036, partly present):
1. L-Leucine <=> 4-Methyl-2-oxopentanoate. L-Leucine + 2-Oxoglutarate <=> 4-Methyl-2-oxopentanoate + L-Glutamate (R01090, EC 2.6.1.42). Catalysed by branched-chain amino acid aminotransferase: ACPOL_4421.
2. 4-Methyl-2-oxopentanoate + Enzyme N6-(lipoyl)lysine => [Dihydrolipoyllysine-residue (2-methylpropanoyl)transferase] S-(3-methylbutanoyl)dihydrolipoyllysine. 4-Methyl-2-oxopentanoate + Thiamin diphosphate <=> 3-Methyl-1-hydroxybutyl-ThPP + CO2 (R07601, EC 1.2.4.4). Catalysed by 2-oxoisovalerate dehydrogenase E1 component: ACPOL_4126. Then: 3-Methyl-1-hydroxybutyl-ThPP + Enzyme N6-(lipoyl)lysine <=> [Dihydrolipoyllysine-residue (2-methylpropanoyl)transferase] S-(3-methylbutanoyl)dihydrolipoyllysine + Thiamin diphosphate (R07602, EC 1.2.4.4). Catalysed by 2-oxoisovalerate dehydrogenase E1 component: ACPOL_4126.
3. [Dihydrolipoyllysine-residue (2-methylpropanoyl)transferase] S-(3-methylbutanoyl)dihydrolipoyllysine => 3-Methylbutanoyl-CoA + Enzyme N6-(dihydrolipoyl)lysine. Reaction R04097. No gene is listed for this step.
4. Enzyme N6-(dihydrolipoyl)lysine => Enzyme N6-(lipoyl)lysine. Enzyme N6-(dihydrolipoyl)lysine + NAD+ <=> Enzyme N6-(lipoyl)lysine + NADH + H+ (R07618, EC 1.8.1.4). Catalysed by dihydrolipoyl dehydrogenase: ACPOL_4296.
5. From the product of step 3: 3-Methylbutanoyl-CoA => 3-Methylcrotonyl-CoA. Reaction R04095. No gene is listed for this step.
6. 3-Methylcrotonyl-CoA => 3-Methylglutaconyl-CoA. ATP + 3-Methylcrotonyl-CoA + HCO3- <=> ADP + Orthophosphate + 3-Methylglutaconyl-CoA (R04138, EC 6.4.1.4). Catalysed by 3-methylcrotonyl-CoA carboxylase beta subunit: ACPOL_0443.
7. 3-Methylglutaconyl-CoA <=> (S)-3-Hydroxy-3-methylglutaryl-CoA. (S)-3-Hydroxy-3-methylglutaryl-CoA <=> 3-Methylglutaconyl-CoA + H2O (R02085, EC 4.2.1.18). Catalysed by methylglutaconyl-CoA hydratase: ACPOL_0448.
8. (S)-3-Hydroxy-3-methylglutaryl-CoA => Acetoacetate. (S)-3-Hydroxy-3-methylglutaryl-CoA <=> Acetyl-CoA + Acetoacetate (R01360, EC 4.1.3.4). Catalysed by hydroxymethylglutaryl-CoA lyase: ACPOL_0447.

Propanoyl-CoA metabolism, propanoyl-CoA => succinyl-CoA (module M00741, partly present):
1. Propanoyl-CoA => (S)-Methylmalonyl-CoA. ATP + Propanoyl-CoA + HCO3- <=> ADP + Orthophosphate + (S)-Methylmalonyl-CoA (R01859, EC 6.4.1.3). Catalysed by propionyl-CoA carboxylase beta subunit: ACPOL_5026.
2. (S)-Methylmalonyl-CoA <=> (R)-Methylmalonyl-CoA. (R)-Methylmalonyl-CoA <=> (S)-Methylmalonyl-CoA (R02765, EC 5.1.99.1). Catalysed by methylmalonyl-CoA/ethylmalonyl-CoA epimerase: ACPOL_5574.
3. (R)-Methylmalonyl-CoA <=> Succinyl-CoA (R00833, EC 5.4.99.2). Catalysed by methylmalonyl-CoA mutase, N-terminal domain: ACPOL_3620; methylmalonyl-CoA mutase, C-terminal domain: ACPOL_1243.

Further reactions:
* 3-Methyl-2-oxobutanoic acid + Thiamin diphosphate => 2-Methyl-1-hydroxypropyl-ThPP. 3-Methyl-2-oxobutanoic acid + Thiamin diphosphate <=> 2-Methyl-1-hydroxypropyl-ThPP + CO2 (R07599, EC 1.2.4.4). Catalysed by 2-oxoisovalerate dehydrogenase E1 component: ACPOL_4126.
* 2-Methyl-1-hydroxypropyl-ThPP + Enzyme N6-(lipoyl)lysine <=> [Dihydrolipoyllysine-residue (2-methylpropanoyl)transferase] S-(2-methylpropanoyl)dihydrolipoyllysine + Thiamin diphosphate (R07600, EC 1.2.4.4). Catalysed by 2-oxoisovalerate dehydrogenase E1 component: ACPOL_4126.
* (S)-3-Methyl-2-oxopentanoic acid + Thiamin diphosphate => 2-Methyl-1-hydroxybutyl-ThPP. (S)-3-Methyl-2-oxopentanoic acid + Thiamin diphosphate <=> 2-Methyl-1-hydroxybutyl-ThPP + CO2 (R07603, EC 1.2.4.4). Catalysed by 2-oxoisovalerate dehydrogenase E1 component: ACPOL_4126.
* Enzyme N6-(lipoyl)lysine + 2-Methyl-1-hydroxybutyl-ThPP => [Dihydrolipoyllysine-residue (2-methylpropanoyl)transferase] S-(2-methylbutanoyl)dihydrolipoyllysine + Thiamin diphosphate. 2-Methyl-1-hydroxybutyl-ThPP + Enzyme N6-(lipoyl)lysine <=> [Dihydrolipoyllysine-residue (2-methylpropanoyl)transferase] S-(2-methylbutanoyl)dihydrolipoyllysine + Thiamin diphosphate (R07604, EC 1.2.4.4). Catalysed by 2-oxoisovalerate dehydrogenase E1 component: ACPOL_4126.
* 2-Methylacetoacetyl-CoA => Propanoyl-CoA + Acetyl-CoA. Propanoyl-CoA + Acetyl-CoA <=> CoA + 2-Methylacetoacetyl-CoA (R00927, EC 2.3.1.16). Catalysed by acetyl-CoA acyltransferase: ACPOL_5907.
* Acetyl-CoA <=> Acetoacetyl-CoA. 2 Acetyl-CoA <=> CoA + Acetoacetyl-CoA (R00238, EC 2.3.1.16, 2.3.1.9). Catalysed by acetyl-CoA C-acetyltransferase: ACPOL_3763; acetyl-CoA acyltransferase: ACPOL_5907.
* (S)-3-Hydroxyisobutyrate <=> (S)-Methylmalonate semialdehyde. (S)-3-Hydroxyisobutyrate + NAD+ <=> (S)-Methylmalonate semialdehyde + NADH + H+ (R05066, EC 1.1.1.31). Catalysed by 3-hydroxyisobutyrate dehydrogenase: ACPOL_5300.
* Acetoacetate <=> Acetoacetyl-CoA. Succinyl-CoA + Acetoacetate <=> Succinate + Acetoacetyl-CoA (R00410, EC 2.8.3.5). Catalysed by 3-oxoacid CoA-transferase subunit A: ACPOL_1205; 3-oxoacid CoA-transferase subunit B: ACPOL_1204.
* L-Valine <=> 3-Methyl-2-oxobutanoic acid. L-Valine + 2-Oxoglutarate <=> 3-Methyl-2-oxobutanoic acid + L-Glutamate (R01214, EC 2.6.1.42). Catalysed by branched-chain amino acid aminotransferase: ACPOL_4421.
* 2-Methyl-3-oxopropanoate => Propanoyl-CoA. 2-Methyl-3-oxopropanoate + CoA + NAD+ <=> Propanoyl-CoA + CO2 + NADH + H+ (R00922, EC 1.2.1.27). Catalysed by malonate-semialdehyde dehydrogenase (acetylating) / methylmalonate-semialdehyde dehydrogenase: ACPOL_1944.
* L-Isoleucine <=> (S)-3-Methyl-2-oxopentanoic acid. L-Isoleucine + 2-Oxoglutarate <=> (S)-3-Methyl-2-oxopentanoic acid + L-Glutamate (R02199, EC 2.6.1.42). Catalysed by branched-chain amino acid aminotransferase: ACPOL_4421.
* L-3-Aminoisobutanoate <=> (S)-Methylmalonate semialdehyde. L-3-Aminoisobutanoate + 2-Oxoglutarate <=> (S)-Methylmalonate semialdehyde + L-Glutamate (R04188, EC 2.6.1.22). Catalysed by 4-aminobutyrate aminotransferase / (S)-3-amino-2-methylpropionate transaminase / 5-aminovalerate transaminase: ACPOL_3772.
